Pyridoxal 5'-phosphate biosynthesis in Eubacterium barkeri

Class: Cofactor biosynthesis. Proteins placed by automatic annotation (unreviewed entries).

Member: pyridoxal 5'-phosphate synthase (glutamine hydrolyzing) (EC 4.3.3.6). Genes: pdxS (SAMN04488579_10953, A0A1H3F849)
  aldehydo-D-ribose 5-phosphate + D-glyceraldehyde 3-phosphate + L-glutamine = pyridoxal 5'-phosphate + L-glutamate + phosphate + 3 H2O + H(+) [RHEA:31507]
Member: pyridoxal 5'-phosphate synthase (glutamine hydrolyzing) (EC 4.3.3.6); glutaminase (EC 3.5.1.2). Genes: pdxT (SAMN04488579_10954, A0A1H3F6F2)
  aldehydo-D-ribose 5-phosphate + D-glyceraldehyde 3-phosphate + L-glutamine = pyridoxal 5'-phosphate + L-glutamate + phosphate + 3 H2O + H(+) [RHEA:31507]
  L-glutamine + H2O = L-glutamate + NH4(+) [RHEA:15889]
